366616.6 (emmamglass/ProbioticsAndWomensHealth): Carotenoid biosynthesis
Organism: Haematobacter missouriensis
3 reactions and 1 gene.
The model file names no subsystems; reactions are grouped by the subsystem or pathway that their identifiers have in BiGG, VMH, KEGG or MetaCyc, so a group may be only a fragment of its pathway.
Gene identifiers with a prefix, such as hml:HmaOT1_08385, appear to be sequence matches in KEGG and can belong to other species.

reaction | equation | compartment | EC | gene rule | PMID
rxn27520_c: Prephytoene-Diphosphate Synthase | 2 Geranylgeranyl diphosphate → PPi + H+ + Prephytoene diphosphate | cytosol | 2.5.1.32, 2.5.1.99 | hml:HmaOT1_08385 | -
rxn28890_c: Prephytoene-Diphosphate Synthase | Prephytoene diphosphate ⇌ 15-cis-Phytoene + PPi + H+ | cytosol | 2.5.1.32 | hml:HmaOT1_08385 | -
rxn28382_c: PSase | Prephytoene diphosphate ⇌ Phytoene + PPi + H+ | cytosol | 2.5.1.32 | hml:HmaOT1_08385 | -